retromer-mediated pathway
Chinchilla lanigera, Rat Genome Database Pathway Ontology annotations

The retromer complex is an important system for the selective cargo sorting for the endosome export pathways, primarily via the retrograde, but also the recycling pathway.

Identifier: PW:0002430
Parent terms: is a endosomal sorting pathway; part of endosome export pathway
Child terms with annotated genes: altered retromer-mediated pathway (2)
Evidence codes: ISO sequence orthology

Genes annotated directly (16):
- Ankrd27 (ankyrin repeat domain 27): ISO PMID:25619244
- Dnajc13 (DnaJ heat shock protein family (Hsp40) member C13): ISO PMID:25619244
- Ehd1 (EH domain containing 1): ISO PMID:25619244
- Snx1 (sorting nexin 1): ISO PMID:25619244
- Snx2 (sorting nexin 2): ISO PMID:25619244
- Snx27 (sorting nexin 27): ISO PMID:25619244
- Snx3 (sorting nexin 3): ISO PMID:25619244
- Snx5 (sorting nexin 5): ISO PMID:25619244
- Snx6 (sorting nexin 6): ISO PMID:25619244
- Tbc1d5 (TBC1 domain family member 5): ISO PMID:25619244
- Vps26a (VPS26, retromer complex component A): ISO PMID:25619244
- Vps26b (VPS26, retromer complex component B): ISO PMID:25619244
- Vps29 (VPS29 retromer complex component): ISO PMID:25619244
- Vps35 (VPS35 retromer complex component): ISO PMID:25619244
- Washc4 (WASH complex subunit 4): ISO PMID:25619244
- Washc5 (WASH complex subunit 5): ISO PMID:25619244
